MapMan bin: Cell cycle organisation > germline development > gamete fusion
Species: Oryza alta
Database: MapMan bin assignment (PLAZA 5.0)
Identifier: 13.7.2
Parent bin: Cell cycle organisation > germline development
Child terms with annotated genes: Cell cycle organisation > germline development > gamete fusion > gamete membrane fusogen (HAP2) (3); Cell cycle organisation > germline development > gamete fusion > gamete adhesion factor (GEX2) (2); Cell cycle organisation > germline development > gamete fusion > gamete interaction factor (EC1) (3)

Cell cycle organisation > germline development > gamete fusion > gamete membrane fusogen (HAP2) (3):
GWHGAZTO033631 GWHGAZTO052367 GWHGAZTO019842

Cell cycle organisation > germline development > gamete fusion > gamete adhesion factor (GEX2) (2):
- GWHGAZTO097869
- GWHGAZTO051435

Cell cycle organisation > germline development > gamete fusion > gamete interaction factor (EC1) (3):
GWHGAZTO001977, GWHGAZTO010627, GWHGAZTO023556
